DNA replication in Saccharomyces cerevisiae x Saccharomyces kudriavzevii VIN7

Class: Genetic information processing. Proteins placed by automatic annotation (unreviewed entries).

Member: ribonucleoside-diphosphate reductase (EC 1.17.4.1). Genes: VIN7_2395 (H0GHX1), VIN7_6718 (H0GTX3), VIN7_7761 (H0GWA5)
  a 2'-deoxyribonucleoside 5'-diphosphate + [thioredoxin]-disulfide + H2O = a ribonucleoside 5'-diphosphate + [thioredoxin]-dithiol [RHEA:23252]
